Regulon: PGSC0003DMG400003529 targets
Species: Solanum tuberosum
Database: PlantRegMap
Method: promoter motif matches that lie in conserved elements or pass the FunTFBS conservation filter

Targets with a functional binding site (FunTFBS) (84):
PGSC0003DMG400000711 PGSC0003DMG400000863 PGSC0003DMG400002555 PGSC0003DMG400002762 PGSC0003DMG400004596 PGSC0003DMG400004699 PGSC0003DMG400006224 PGSC0003DMG400006271 PGSC0003DMG400006313 PGSC0003DMG400006578 PGSC0003DMG400006855 PGSC0003DMG400006933 PGSC0003DMG400007809 PGSC0003DMG400008263 PGSC0003DMG400008265 PGSC0003DMG400009072 PGSC0003DMG400009111 PGSC0003DMG400010038 PGSC0003DMG400010092 PGSC0003DMG400010503 PGSC0003DMG400010801 PGSC0003DMG400010892 PGSC0003DMG400011568 PGSC0003DMG400011587 PGSC0003DMG400012624
PGSC0003DMG400013247 PGSC0003DMG400013762 PGSC0003DMG400013825 PGSC0003DMG400014092 PGSC0003DMG400014482 PGSC0003DMG400014542 PGSC0003DMG400014590 PGSC0003DMG400014879 PGSC0003DMG400016006 PGSC0003DMG400016638 PGSC0003DMG400017777 PGSC0003DMG400018307 PGSC0003DMG400018408 PGSC0003DMG400018488 PGSC0003DMG400019337 PGSC0003DMG400019518 PGSC0003DMG400019528 PGSC0003DMG400019822 PGSC0003DMG400020212 PGSC0003DMG400020299 PGSC0003DMG400021435 PGSC0003DMG400021627 PGSC0003DMG400021727 PGSC0003DMG400022172 PGSC0003DMG400022869
PGSC0003DMG400022897 PGSC0003DMG400023771 PGSC0003DMG400024310 PGSC0003DMG400024465 PGSC0003DMG400024978 PGSC0003DMG400025203 PGSC0003DMG400025304 PGSC0003DMG400025345 PGSC0003DMG400025856 PGSC0003DMG400026189 PGSC0003DMG400026500 PGSC0003DMG400027021 PGSC0003DMG400027089 PGSC0003DMG400027736 PGSC0003DMG400027857 PGSC0003DMG400028413 PGSC0003DMG400029497 PGSC0003DMG400030500 PGSC0003DMG400030911 PGSC0003DMG400031468 PGSC0003DMG400031778 PGSC0003DMG400032793 PGSC0003DMG400033046 PGSC0003DMG400033876 PGSC0003DMG400046574
PGSC0003DMG400046726 PGSC0003DMG401009344 PGSC0003DMG401019151 PGSC0003DMG401031045 PGSC0003DMG402000796 PGSC0003DMG402001693 PGSC0003DMG402006561 PGSC0003DMG402021549 PGSC0003DMG403006826

Targets with a motif in a conserved element (108):
DXS1, PGSC0003DMG400000079, PGSC0003DMG400000631, PGSC0003DMG400000661, PGSC0003DMG400000750, PGSC0003DMG400000823, PGSC0003DMG400001460, PGSC0003DMG400001599, PGSC0003DMG400001752, PGSC0003DMG400002676, PGSC0003DMG400002776, PGSC0003DMG400003116, PGSC0003DMG400003622, PGSC0003DMG400003704, PGSC0003DMG400004377, PGSC0003DMG400005102, PGSC0003DMG400005140, PGSC0003DMG400005997, PGSC0003DMG400006344, PGSC0003DMG400007134, PGSC0003DMG400008248, PGSC0003DMG400008834, PGSC0003DMG400008853, PGSC0003DMG400008894, PGSC0003DMG400008988,
PGSC0003DMG400009098, PGSC0003DMG400009104, PGSC0003DMG400009384, PGSC0003DMG400009574, PGSC0003DMG400009877, PGSC0003DMG400009940, PGSC0003DMG400010840, PGSC0003DMG400011419, PGSC0003DMG400011620, PGSC0003DMG400012174, PGSC0003DMG400012344, PGSC0003DMG400012783, PGSC0003DMG400012824, PGSC0003DMG400013753, PGSC0003DMG400014214, PGSC0003DMG400014487, PGSC0003DMG400015021, PGSC0003DMG400015306, PGSC0003DMG400015330, PGSC0003DMG400015502, PGSC0003DMG400015524, PGSC0003DMG400016636, PGSC0003DMG400016844, PGSC0003DMG400017297, PGSC0003DMG400018351,
PGSC0003DMG400018544, PGSC0003DMG400018648, PGSC0003DMG400019150, PGSC0003DMG400019582, PGSC0003DMG400019641, PGSC0003DMG400019647, PGSC0003DMG400020137, PGSC0003DMG400020241, PGSC0003DMG400020291, PGSC0003DMG400020437, PGSC0003DMG400020620, PGSC0003DMG400020683, PGSC0003DMG400021322, PGSC0003DMG400021426, PGSC0003DMG400021507, PGSC0003DMG400022193, PGSC0003DMG400022388, PGSC0003DMG400022836, PGSC0003DMG400023216, PGSC0003DMG400023323, PGSC0003DMG400023907, PGSC0003DMG400024491, PGSC0003DMG400024508, PGSC0003DMG400024632, PGSC0003DMG400025129,
PGSC0003DMG400025553, PGSC0003DMG400026181, PGSC0003DMG400026226, PGSC0003DMG400026382, PGSC0003DMG400026690, PGSC0003DMG400026856, PGSC0003DMG400027092, PGSC0003DMG400027117, PGSC0003DMG400027178, PGSC0003DMG400027194, PGSC0003DMG400027362, PGSC0003DMG400028233, PGSC0003DMG400028656, PGSC0003DMG400030030, PGSC0003DMG400030083, PGSC0003DMG400030738, PGSC0003DMG400030970, PGSC0003DMG400031738, PGSC0003DMG400036542, PGSC0003DMG400043421, PGSC0003DMG400043872, PGSC0003DMG400044420, PGSC0003DMG400045983, PGSC0003DMG401000463, PGSC0003DMG401005721,
PGSC0003DMG401011946, PGSC0003DMG401023951, PGSC0003DMG401024850, PGSC0003DMG401025788, PGSC0003DMG402020509, PGSC0003DMG402030236, PGSC0003DMG404004013, SAR2
